Peptidoglycan biosynthesis in Helicobacter typhlonius

Class: Cell wall biogenesis. Proteins placed by automatic annotation (unreviewed entries).

Member: D-alanine--D-alanine ligase (EC 6.3.2.4). Genes: ddl (LS75_004795, A0A099UCH5)
  2 D-alanine + ATP = D-alanyl-D-alanine + ADP + phosphate + H(+) [RHEA:11224]
Member: UDP-N-acetylmuramate dehydrogenase (EC 1.3.1.98). Genes: murB (LS75_000665, A0A099UDL8)
  UDP-N-acetyl-alpha-D-muramate + NADP(+) = UDP-N-acetyl-3-O-(1-carboxyvinyl)-alpha-D-glucosamine + NADPH + H(+) [RHEA:12248]
Member: glutamate racemase (EC 5.1.1.3). Genes: murI (LS75_007670, A0A099UHR3)
  L-glutamate = D-glutamate [RHEA:12813]
Member: UDP-N-acetylmuramoyl-L-alanine--D-glutamate ligase (EC 6.3.2.9). Genes: murD (LS75_003805, A0A099UBY9)
  UDP-N-acetyl-alpha-D-muramoyl-L-alanine + D-glutamate + ATP = UDP-N-acetyl-alpha-D-muramoyl-L-alanyl-D-glutamate + ADP + phosphate + H(+) [RHEA:16429]
Member: UDP-N-acetylglucosamine 1-carboxyvinyltransferase (EC 2.5.1.7). Genes: murA (LS75_001970, A0A0S4PVR6)
  phosphoenolpyruvate + UDP-N-acetyl-alpha-D-glucosamine = UDP-N-acetyl-3-O-(1-carboxyvinyl)-alpha-D-glucosamine + phosphate [RHEA:18681]
Member: UDP-N-acetylmuramate--L-alanine ligase (EC 6.3.2.8). Genes: LS75_008865 (A0A099UCH8)
  UDP-N-acetyl-alpha-D-muramate + L-alanine + ATP = UDP-N-acetyl-alpha-D-muramoyl-L-alanine + ADP + phosphate + H(+) [RHEA:23372]
Member: peptidoglycan glycosyltransferase (EC 2.4.99.28). Genes: LS75_003305 (A0A099UEC2), pbpC (LS75_000920, A0A4U8S206)
  [GlcNAc-(1->4)-Mur2Ac(oyl-L-Ala-gamma-D-Glu-L-Lys-D-Ala-D-Ala)](n)-di-trans,octa-cis-undecaprenyl diphosphate + beta-D-GlcNAc-(1->4)-Mur2Ac(oyl-L-Ala-gamma-D-Glu-L-Lys-D-Ala-D-Ala)-di-trans,octa-cis-undecaprenyl diphosphate = [GlcNAc-(1->4)-Mur2Ac(oyl-L-Ala-gamma-D-Glu-L-Lys-D-Ala-D-Ala)](n+1)-di-trans,octa-cis-undecaprenyl diphosphate + di-trans,octa-cis-undecaprenyl diphosphate + H(+) [RHEA:23708]
Member: phospho-N-acetylmuramoyl-pentapeptide-transferase (EC 2.7.8.13). Genes: mraY (LS75_003800, A0A099UDH4)
  UDP-N-acetyl-alpha-D-muramoyl-L-alanyl-gamma-D-glutamyl-meso-2,6-diaminopimeloyl-D-alanyl-D-alanine + di-trans,octa-cis-undecaprenyl phosphate = di-trans,octa-cis-undecaprenyl diphospho-N-acetyl-alpha-D-muramoyl-L-alanyl-D-glutamyl-meso-2,6-diaminopimeloyl-D-alanyl-D-alanine + UMP [RHEA:28386]
Member: undecaprenyldiphospho-muramoylpentapeptide beta-N-acetylglucosaminyltransferase (EC 2.4.1.227). Genes: murG (LS75_006345, A0A099UI08)
  di-trans,octa-cis-undecaprenyl diphospho-N-acetyl-alpha-D-muramoyl-L-alanyl-D-glutamyl-meso-2,6-diaminopimeloyl-D-alanyl-D-alanine + UDP-N-acetyl-alpha-D-glucosamine = di-trans,octa-cis-undecaprenyl diphospho-[N-acetyl-alpha-D-glucosaminyl-(1->4)]-N-acetyl-alpha-D-muramoyl-L-alanyl-D-glutamyl-meso-2,6-diaminopimeloyl-D-alanyl-D-alanine + UDP + H(+) [RHEA:31227]
Other members. Genes: murJ (LS75_000900, A0A099UEN0), LS75_001605 (A0A099UER7), LS75_009040 (A0A4U8RX88)
